Peptidoglycan biosynthesis in Bergeyella cardium
Subsystem of 1585976.5 (emmamglass/ProbioticsAndWomensHealth), a genome-scale metabolic model of Bergeyella cardium. It holds 8 reactions and 8 genes.
The model file names no subsystems; reactions are grouped by the subsystem or pathway that their identifiers have in BiGG, VMH, KEGG or MetaCyc, so a group may be only a fragment of its pathway.
Identifiers like bcad:DBX24_07100 are KEGG genes, often of other species, which seem to stand in for this genome's matching genes.

1. Udp-N-Acetylmuramoyl-L-Alanyl-D-Glutamyl-L-Lysine:Alanyl-D-Alanine Ligase (Adp-Forming) (rxn03140_c), EC 6.3.2.10
   UDP-N-acetylmuramoyl-L-alanyl-D-glutamyl-L-lysine + ATP + Ala-Ala <=> UDP-N-acetylmuramoyl-L-alanyl-D-glutamyl-L-lysyl-D-alanyl-D-alanine + ADP + Phosphate + H+  (cytosol)
   Genes: bcad:DBX24_07100 or net:Neut_0907 or dsf:UWK_01734

2. Undecaprenyl-diphosphate phosphohydrolase (rxn03901_c), EC 3.6.1.27
   Bactoprenyl diphosphate + H2O => Phosphate + 2 H+ + Undecaprenylphosphate  (cytosol)
   Genes: bcad:DBX24_06030 or bcad:DBX24_08090 or cdp:CD241_2088

3. Udpmurac(Oyl-L-Ala-D-Gamma-Glu-L-Lys-D-Ala-D-Ala):Undecaprenyl-Phosphate Phospho-N-Acetylmuramoyl-Pentapeptide-Transferase (rxn03903_c), EC 2.7.8.13
   UDPMurAc(oyl-L-Ala-D-gamma-Glu-L-Lys-D-Ala-D-Ala) + Undecaprenylphosphate <=> MurAc(oyl-L-Ala-D-gamma-Glu-L-Lys-D-Ala-D-Ala)-diphospho- undecaprenol + UMP  (cytosol)
   Genes: bcad:DBX24_03230

4. Udp-N-Acetylmuramoyl-L-Alanyl-Gamma-D-Glutamyl-Meso-2,6-Diaminopimeloyl-D-Alanyl-D-Alanine:Undecaprenyl-Phosphate Phospho-N-Acetylmuramoyl-Pentapeptide-Transferase (rxn03904_c), EC 2.7.8.13
   Undecaprenylphosphate + UDP-N-acetylmuramoyl-L-alanyl-D-glutamyl-6-carboxy-L-lysyl-D-alanyl- D-alanine <=> UMP + Undecaprenyl-diphospho-N-acetylmuramoyl-L-alanyl-D-glutamyl-meso-2-6-diaminopimeloyl-D-alanyl-D-alanine  (cytosol)
   Genes: bcad:DBX24_03230

5. Udp-N-Acetyl-D-Glucosamine:Undecaprenyl-Diphospho-N-Acetylmuramoyl-L-Alanyl-Gamma-D-Glutamyl-Meso-2,6-Diaminopimeloyl-D-Alanyl-D-Alanine 4-Beta-N-Acetylglucosaminlytransferase (rxn03408_c), EC 2.4.1.227
   Undecaprenyl-diphospho-N-acetylmuramoyl-L-alanyl-D-glutamyl-meso-2-6-diaminopimeloyl-D-alanyl-D-alanine + UDP-N-acetylglucosamine <=> Undecaprenyl-diphospho-N-acetylmuramoyl--N-acetylglucosamine-L-ala-D-glu-meso-2-6-diaminopimeloyl-D-ala-D-ala + UDP  (cytosol)
   Genes: bcad:DBX24_03215

6. Udp-N-Acetyl-D-Glucosamine:N-Acetyl-Alpha-D-Muramyl(Oyl-L-Ala-Gamma-D-Glu-L-Lys-D-Ala-D-Ala)-Diphosphoundecaprenol 4-Beta-N-Acetylglucosaminlytransferase (rxn03933_c), EC 2.4.1.227
   MurAc(oyl-L-Ala-D-gamma-Glu-L-Lys-D-Ala-D-Ala)-diphospho- undecaprenol + UDP-N-acetylglucosamine <=> Undecaprenyl-diphospho-N-acetylmuramoyl-(N-acetylglucosamine)-L-alanyl-gamma-D-glutamyl-L-lysyl-D-alanyl-D-alanine + UDP  (cytosol)
   Genes: bcad:DBX24_03215

7. UDP-N-acetylmuramoyl-L-alanyl-D-glutamate:L-lysine ligase (rxn02010_c), EC 6.3.2.7
   ATP + L-Lysine + UDP-N-acetylmuramoyl-L-alanyl-D-glutamate => UDP-N-acetylmuramoyl-L-alanyl-gamma-D-glutamyl-L-lysine + ADP + Phosphate + H+  (cytosol)

8. UDP-N-acetylmuramoyl-L-alanyl-D-glutamyl-L-lysine:alanyl-D-alanine (rxn03141_c), EC 6.3.2.10
   UDP-N-acetylmuramoyl-L-alanyl-gamma-D-glutamyl-L-lysine + ATP + Ala-Ala => UDPMurAc(oyl-L-Ala-D-gamma-Glu-L-Lys-D-Ala-D-Ala) + ADP + Phosphate + H+  (cytosol)